L-homocysteine biosynthesis in Flavobacterium pallidum

Class: Amino-acid biosynthesis. Proteins placed by automatic annotation (unreviewed entries).

Sub-pathway: L-homocysteine from S-adenosyl-L-homocysteine
Step 1 of 1: adenosylhomocysteinase (EC 3.13.2.1). Genes: ahcY (HYN49_02560, A0A2S1SEN3)
  S-adenosyl-L-homocysteine + H2O = L-homocysteine + adenosine [RHEA:21708]
